Mannose type O-glycan biosynthesis - Amyelois transitella (navel orangeworm)
KEGG pathway atra00515
Organism: Amyelois transitella (navel orangeworm) (Eukaryotes > Animals > Insects > Lepidoptera)
The steps and any description are KEGG's general ones. This genome's genes are matched to them by orthology.
Only part of this genome's gene assignments is listed here.
Class: Metabolism > Glycan biosynthesis and metabolism

Reactions
Dolichyl phosphate D-mannose + [Protein]-L-serine => (Man)1 (Ser/Thr)1. Dolichyl phosphate D-mannose + [Protein]-L-serine <=> Dolichyl phosphate + G13027 (R07620, EC 2.4.1.109). Catalysed by dolichyl-phosphate-mannose-protein mannosyltransferase: rt (106129045).
(GalNAc)1 (GlcNAc)1 (Man)1 (Rib-ol)1 (P)2 (Ser/Thr)1 => (GalNAc)1 (GlcNAc)1 (Man)1 (Rib-ol)2 (P)3 (Ser/Thr)1. G13093 + CDP-ribitol <=> G13094 + CMP (R12295, EC 2.7.8.-). Catalysed by fukutin-related protein: 106132764.
(GalNAc)1 (GlcNAc)1 (Man)1 (Rib-ol)2 (Xyl)1 (P)3 (Ser/Thr)1 => (GalNAc)1 (GlcA)1 (GlcNAc)1 (Man)1 (Rib-ol)2 (Xyl)1 (P)3 (Ser/Thr)1. G13095 + UDP-D-glucuronate <=> G13096 + UDP (R12296, EC 2.4.1.-). Catalysed by beta-1,4-glucuronyltransferase 1: 106134857.
(GalNAc)1 (GlcA)1 (GlcNAc)1 (Man)1 (Rib-ol)2 (Xyl)1 (P)3 (Ser/Thr)1 => (GalNAc)1 (GlcA)1 (GlcNAc)1 (Man)1 (Rib-ol)2 (Xyl)2 (P)3 (Ser/Thr)1. G13096 + UDP-D-xylose <=> G13097 + UDP (R12297, EC 2.4.2.-). Catalysed by glycosyltransferase-like protein LARGE: 106135585.
(GalNAc)1 (GlcA)1 (GlcNAc)1 (Man)1 (Rib-ol)2 (Xyl)2 (P)3 (Ser/Thr)1 => (GalNAc)1 (GlcA)2 (GlcNAc)1 (Man)1 (Rib-ol)2 (Xyl)2 (P)3 (Ser/Thr)1. G13097 + UDP-D-glucuronate <=> G13098 + UDP (R12298, EC 2.4.1.-). Catalysed by glycosyltransferase-like protein LARGE: 106135585.
